CTP biosynthesis via salvage pathway in Paecilomyces variotii No. 5

Class: Pyrimidine metabolism. Proteins placed by automatic annotation (unreviewed entries).

Sub-pathway: CTP from cytidine
Step 1 of 3: uridine/cytidine kinase (EC 2.7.1.48). Genes: PVAR5_8666 (V5I616)
  cytidine + ATP = CMP + ADP + H(+) [RHEA:24674]
  uridine + ATP = UMP + ADP + H(+) [RHEA:16825]
